MapMan bin: Cytoskeleton organisation > cytoskeleton-plasma membrane-cell wall interface
Species: Setaria viridis
Database: MapMan bin assignment (PLAZA 5.0)
Identifier: 20.6
Parent bin: Cytoskeleton organisation
Child terms with annotated genes: Cytoskeleton organisation > cytoskeleton-plasma membrane-cell wall interface > integrin-like protein (AT14a) (3); Cytoskeleton organisation > cytoskeleton-plasma membrane-cell wall interface > microtubule - plasma membrane linkage regulator (IQD13) (1)

Cytoskeleton organisation > cytoskeleton-plasma membrane-cell wall interface > integrin-like protein (AT14a) (3):
LOC117839429, LOC117841015, LOC117860864

Cytoskeleton organisation > cytoskeleton-plasma membrane-cell wall interface > microtubule - plasma membrane linkage regulator (IQD13) (1):
LOC117854765
